Lysine biosynthesis in Thermoanaerobacter uzonensis DSM 18761
Subsystem of EMBL GEMs Thermoanaerobacter uzonensis DSM 18761, a genome-scale metabolic model of Thermoanaerobacter uzonensis DSM 18761. It holds 3 reactions and 2 genes.
The model file names no subsystems; reactions are grouped by the subsystem or pathway that their identifiers have in BiGG, VMH, KEGG or MetaCyc, so a group may be only a fragment of its pathway.

1. L-2,3,4,5-tetrahydrodipicolinate N2-acetyltransferase (THPAT), EC 2.3.1.89
   Acetyl-CoA + H2O + 2,3,4,5-Tetrahydrodipicolinate -> Coenzyme A + N-Acetyl-L-2-amino-6-oxopimelate  (cytosol)
   Genes: WP_072967139.1

2. E N-acetyl-L,L-diaminopimelate aminotransferase (ADAPAT), EC 2.6.1.-
   L-Glutamate + N-Acetyl-L-2-amino-6-oxopimelate <-> 2-Oxoglutarate + N6-Acetyl-LL-2,6-diaminoheptanedioate  (cytosol)
   Genes: WP_072968751.1

3. N-acetyl-L,L-diaminopimelate deacetylase (DAPDA), EC 3.5.1.47
   H2O + N6-Acetyl-LL-2,6-diaminoheptanedioate <-> LL-2,6-Diaminoheptanedioate + Acetate  (cytosol)

Genes: WP_072968751.1, WP_072967139.1